Thiamine diphosphate biosynthesis in Streptomyces seoulensis

Class: Cofactor biosynthesis. Proteins placed by automatic annotation (unreviewed entries).

Sub-pathway: 4-amino-2-methyl-5-diphosphomethylpyrimidine from 5-amino-1-(5-phospho-D-ribosyl)imidazole
Step 2 of 3: hydroxymethylpyrimidine kinase (EC 2.7.1.49); phosphooxymethylpyrimidine kinase (EC 2.7.4.7). Genes: thiD (D0Z67_20935, A0A4P6U338)
  4-amino-5-hydroxymethyl-2-methylpyrimidine + ATP = 4-amino-2-methyl-5-(phosphooxymethyl)pyrimidine + ADP + H(+) [RHEA:23096]
  4-amino-2-methyl-5-(phosphooxymethyl)pyrimidine + ATP = 4-amino-2-methyl-5-(diphosphooxymethyl)pyrimidine + ADP [RHEA:19893]

Sub-pathway: thiamine phosphate from 4-amino-2-methyl-5-diphosphomethylpyrimidine and 4-methyl-5-(2-phosphoethyl)-thiazole
Step 1 of 1: thiamine phosphate synthase (EC 2.5.1.3). Genes: thiE (D0Z67_07360, A0A4P6TUA5)
  4-methyl-5-(2-phosphooxyethyl)-thiazole + 4-amino-2-methyl-5-(diphosphooxymethyl)pyrimidine + H(+) = thiamine phosphate + diphosphate [RHEA:22328]
  2-(2-carboxy-4-methylthiazol-5-yl)ethyl phosphate + 4-amino-2-methyl-5-(diphosphooxymethyl)pyrimidine + 2 H(+) = thiamine phosphate + CO2 + diphosphate [RHEA:47848]
  2-[(2R,5Z)-2-carboxy-4-methylthiazol-5(2H)-ylidene]ethyl phosphate + 4-amino-2-methyl-5-(diphosphooxymethyl)pyrimidine + 2 H(+) = thiamine phosphate + CO2 + diphosphate [RHEA:47844]

Sub-pathway: thiamine diphosphate from thiamine phosphate
Step 1 of 1: thiamine-phosphate kinase (EC 2.7.4.16). Genes: thiL (D0Z67_20930, A0A4P6TZQ2)
  thiamine phosphate + ATP = thiamine diphosphate + ADP [RHEA:15913]

Not placed at a step:
Member: glycine oxidase (EC 1.4.3.19). Genes: thiO (D0Z67_07380, A0A4P6TX22)
  glycine + O2 + H2O = glyoxylate + H2O2 + NH4(+) [RHEA:11532]
Member: phosphomethylpyrimidine synthase (EC 4.1.99.17). Genes: thiC (D0Z67_14360, A0A4P6TXV0)
  5-amino-1-(5-phospho-beta-D-ribosyl)imidazole + S-adenosyl-L-methionine = 4-amino-2-methyl-5-(phosphooxymethyl)pyrimidine + CO + 5'-deoxyadenosine + formate + L-methionine + 3 H(+) [RHEA:24840]
